MapMan bin: Solute transport > primary active transport > ABC superfamily
Species: Allium sativum
Database: MapMan bin assignment (PLAZA 5.0)
Identifier: 24.1.3
Parent bin: Solute transport > primary active transport
Child terms with annotated genes: Solute transport > primary active transport > ABC superfamily > ABC1 family (43); Solute transport > primary active transport > ABC superfamily > ABC2 family (64)

Solute transport > primary active transport > ABC superfamily > ABC1 family (43):
- Asa8G00872
- Asa3G03307
- Asa4G04258
- Asa0G00868
- Asa2G04187
- Asa6G05234
- Asa7G04321
- Asa2G04407
- Asa6G05384
- Asa6G01538
- Asa7G01711
- Asa3G04644
- Asa2G03743
- Asa8G00744
- Asa5G03512
- Asa6G05496
- Asa1G02832
- Asa8G04380
- Asa6G05235
- Asa6G02391
- Asa6G00361
- Asa3G04774
- Asa4G02672
- Asa1G03315
- Asa4G00446
- Asa5G04332
- Asa4G06201
- Asa6G02286
- Asa1G04101
- Asa6G02390
- Asa5G00162
- Asa0G00966
- Asa4G03059
- Asa2G04406
- Asa4G05747
- Asa3G03189
- Asa5G04056
- Asa4G05748
- Asa2G05686
- Asa6G05236
- Asa7G01378
- Asa4G03057
- Asa0G05181

Solute transport > primary active transport > ABC superfamily > ABC2 family (64):
- Asa0G00179
- Asa0G00736
- Asa0G03062
- Asa0G04917
- Asa1G00515
- Asa1G01981
- Asa1G01982
- Asa1G02233
- Asa1G03220
- Asa1G03221
- Asa2G00373
- Asa2G00734
- Asa2G00746
- Asa2G01001
- Asa2G01852
- Asa2G01853
- Asa2G02698
- Asa2G05506
- Asa2G06308
- Asa2G06353
- Asa2G07027
- Asa3G00129
- Asa3G02006
- Asa3G02008
- Asa3G02725
- Asa3G02958
- Asa4G00407
- Asa4G01936
- Asa4G02701
- Asa4G02836
- Asa4G03885
- Asa4G06559
- Asa5G01871
- Asa5G01873
- Asa5G01874
- Asa5G01875
- Asa5G01878
- Asa5G03062
- Asa5G03090
- Asa5G03619
- Asa5G03620
- Asa5G04605
- Asa5G05640
- Asa5G05734
- Asa6G00789
- Asa6G00790
- Asa6G01604
- Asa6G01797
- Asa6G01801
- Asa6G01802
- Asa6G01806
- Asa6G03148
- Asa6G03886
- Asa6G04090
- Asa6G05521
- Asa7G02363
- Asa7G04369
- Asa7G04370
- Asa7G06792
- Asa8G02754
- Asa8G02926
- Asa8G03592
- Asa8G03714
- Asa8G06047
